Vitamin B6 metabolism - Candidatus Nanopelagicus limnae
KEGG pathway abam00750
Organism: Candidatus Nanopelagicus limnae (Prokaryotes > Bacteria > Actinomycetota > Nanopelagicus)
Derived from the reference map by orthology, which does not show that the pathway is active here.
Class: Metabolism > Metabolism of cofactors and vitamins

[Reactions]
* 2-Oxo-3-hydroxy-4-phosphobutanoate <=> O-Phospho-4-hydroxy-L-threonine. O-Phospho-4-hydroxy-L-threonine + 2-Oxoglutarate <=> 2-Oxo-3-hydroxy-4-phosphobutanoate + L-Glutamate (R05085, EC 2.6.1.52). Catalysed by phosphoserine aminotransferase: B1s21122_05675.
* Pyridoxine phosphate => Pyridoxal phosphate. Pyridoxine phosphate + Oxygen <=> Hydrogen peroxide + Pyridoxal phosphate (R00278, EC 1.4.3.5). Catalysed by pyridoxamine 5'-phosphate oxidase: pdxH (B1s21122_05670).
* D-Ribose 5-phosphate + D-Glyceraldehyde 3-phosphate + L-Glutamine => Pyridoxal phosphate. D-Ribose 5-phosphate + D-Glyceraldehyde 3-phosphate + L-Glutamine <=> Pyridoxal phosphate + L-Glutamate + 3 H2O + Orthophosphate (R10089, EC 4.3.3.6). Catalysed by pyridoxal 5'-phosphate synthase pdxS subunit: B1s21122_02990; pyridoxal 5'-phosphate synthase pdxT subunit: B1s21122_02995.
* O-Phospho-4-hydroxy-L-threonine => 4-Hydroxy-L-threonine. O-Phospho-4-hydroxy-L-threonine + H2O <=> 4-Hydroxy-L-threonine + Orthophosphate (R05086, EC 4.2.3.1). Catalysed by threonine synthase: B1s21122_05120.
* Pyridoxine <=> Pyridoxal. Pyridoxine + Oxygen <=> Pyridoxal + Hydrogen peroxide (R01711, EC 1.4.3.5). Catalysed by pyridoxamine 5'-phosphate oxidase: pdxH.
* Pyridoxamine phosphate => Pyridoxal phosphate. Pyridoxamine phosphate + H2O + Oxygen <=> Pyridoxal phosphate + Ammonia + Hydrogen peroxide (R00277, EC 1.4.3.5). Catalysed by pyridoxamine 5'-phosphate oxidase: pdxH.
* Pyridoxamine <=> Pyridoxal. Pyridoxamine + H2O + Oxygen <=> Pyridoxal + Ammonia + Hydrogen peroxide (R01710, EC 1.4.3.5). Catalysed by pyridoxamine 5'-phosphate oxidase: pdxH.

[Modules complete in this genome]
* Pyridoxal phosphate biosynthesis, R5P + glyceraldehyde-3P + glutamine => pyridoxal-P (M00916)
